Xylan degradation in Botryotinia convoluta

Class: Glycan degradation. Proteins placed by automatic annotation (unreviewed entries).

Other members. Genes: BCON_0132g00010 (A0A4Z1HVY2), BCON_0115g00380 (A0A4Z1HY42), BCON_0085g00350 (A0A4Z1IGN6)
